Pantothenate/CoA biosynthesis in Methanonatronarchaeum sp. AMET-Sl

Genome GCF_029854155.1 (Euryarchaeota); 6 of 13 orthologous groups present.

- PanD, Aspartate 1-decarboxylase (COG0853; EC 4.1.1.11): QEN48_RS05430 (WP_280107888.1, 113 aa)
- aPPS, Archaeal pantothenate synthetase (pantoate--beta-alanine ligase, ADP-forming) (COG1701; EC 6.3.2.44): QEN48_RS02225 (WP_280108785.1, 246 aa)
- PoK, Archaeal pantoate kinase (COG1829; EC 2.7.1.169): QEN48_RS06970 (WP_280108181.1, 283 aa)
- CoaBC, Phosphopantothenoylcysteine synthetase (COG0452; EC 4.1.1.36;EC 6.3.2.5): QEN48_RS05350 (WP_280107872.1, 402 aa)
- CAB4, Phosphopantetheine adenylyltransferase (COG1019; EC 2.7.7.3): QEN48_RS00205 (WP_280108405.1, 149 aa)
- CoaE, Dephospho-CoA kinase (COG0237; EC 2.7.1.24): QEN48_RS02030 (WP_280108750.1, 180 aa)
Not found in this genome: PanB (COG0413), PanE (COG1893), GadA (COG0076), PanC (COG0414), CoaA (COG1072), PanK (COG5146), CoaD (COG0669)
